Alternative complement activation

Organism: Rattus norvegicus
Source: Reactome R-RNO-173736; GO: complement activation, alternative pathway (GO:0006957)

Inferred computationally, by protein orthology, from the curated human pathway; names of forms and residue numbers follow that pathway's proteins.

References, PMID: 162484

Parent pathway: Initial triggering of complement

Steps (the source gives no order):

1. Spontaneous hydrolysis of C3 thioester
Equation: Complement factor 3 + H2O → C3(H2O)
Takes place in: extracellular region
Where:
  Complement factor 3 = complex of C3 alpha chain, C3(23-667)
  C3 alpha chain: with S-(L-isoglutamyl)-L-cysteine at 1010
  C3(H2O) = complex of dNQ-C3(672-1663), C3(23-667)
  dNQ-C3(672-1663): with deamidated L-glutamine at 1013
References, PMID: 6912277, 6586103, 6934510, 6903192

2. C3b binds to cell surface
Equation: Cell surface [plasma membrane] + C3b [extracellular region] → Cell surface:C3b [plasma membrane]
Where:
  C3b = complex of C3(23-667), C3(749-1663)
  Cell surface:C3b = complex of Cell surface, C3b
References, PMID: 268620, 9914899
Leads on, in another pathway, to: Factor H binds to membrane-associated C3b (in Regulation of Complement cascade)

Members (1): C3